Cryptosporidium parvum IOWA-ATCC

Carbohydrate-active enzymes of this genome, by CAZy family (locus or protein name [GenBank protein]).
Taxonomy ID: 5807
Lineage: cellular organisms; Eukaryota; Sar; Alveolata; Apicomplexa; Conoidasida; Coccidia; Eucoccidiorida; Eimeriorina; Cryptosporidiidae; Cryptosporidium
Glycoside Hydrolases (GH) in 7 proteins; GlycosylTransferases (GT) in 29 proteins; Carbohydrate-Binding Modules (CBM) in 7 proteins

GH13 (2): CPATCC_002936 [QOY41261.1]; CPATCC_002315 [QOY41725.1]
GH13+GH133 (1): CPATCC_002596 [QOY40965.1]
GH31 (2): CPATCC_001152 [QOY42507.1]; CPATCC_003948 [QOY39893.1]
GT1 (2): CPATCC_004267 [QOY40174.1]; CPATCC_003712 [QOY40819.1]
GT2 (2): CPATCC_002211 (fragment) [QOY41636.1]; CPATCC_002275 [QOY41692.1]
GT4 (4): CPATCC_002441 [QOY41840.1]; CPATCC_001854 [QOY42232.1]; CPATCC_001748 [QOY42141.1]; CPATCC_000412 [QOY43607.1]
GT8 (1): CPATCC_002451 [QOY41848.1]
GT20 (1): CPATCC_004369 [QOY40262.1]
GT22 (1): CPATCC_001383 [QOY42711.1]
GT27 (3): CPATCC_003624 [QOY40735.1]; CPATCC_002720 [QOY41077.1]; CPATCC_003292 [QOY40443.1]
GT27+CBM13 (2): CPATCC_002066 [QOY41502.1]; CPATCC_003629 [QOY40739.1]
GT31 (2): CPATCC_002050 [QOY41488.1]; CPATCC_002666 [QOY41024.1]
GT33 (1): CPATCC_003356 [QOY40499.1]
GT35 (1): CPATCC_002778 [QOY41127.1]
GT41 (1): CPATCC_000288 [QOY43497.1]
GT50 (1): CPATCC_000018 [QOY43249.1]
GT57 (2): CPATCC_000200 [QOY43418.1]; CPATCC_001732 [QOY42127.1]
GT66 (1): CPATCC_002727 [QOY41084.1]
GT68 (1): CPATCC_000164 [QOY43382.1]
GT76 (1): CPATCC_003101 [QOY41398.1]
GT92 (1): CPATCC_002077 [QOY41513.1]
GT98 (1): CPATCC_001844 [QOY42223.1]
CBM20 (2): CPATCC_004379 [QOY40270.1]; CPATCC_003360 [QOY40502.1]
CBM48 (1): CPATCC_002728 [QOY41085.1]
CBM48+GH13 (1): CPATCC_002884 [QOY41214.1]
CBM57 (1): CPATCC_002506 [QOY40891.1]